Lus10007100.g targets
Linum usitatissimum, PlantRegMap

Method: promoter motif matches that lie in conserved elements or pass the FunTFBS conservation filter

Targets with a functional binding site (FunTFBS) (23):
Lus10001226.g, Lus10001586.g, Lus10001910.g, Lus10002604.g, Lus10003701.g, Lus10006715.g, Lus10006716.g, Lus10007124.g, Lus10007140.g, Lus10014143.g, Lus10014144.g, Lus10014188.g, Lus10015567.g, Lus10017334.g, Lus10017920.g, Lus10018129.g, Lus10030054.g, Lus10032833.g, Lus10036983.g, Lus10039475.g, Lus10040599.g, Lus10041484.g, Lus10043066.g
